Carbohydrate metabolism > sucrose metabolism > degradation > fructose kinase
Cucumis sativus, MapMan bin assignment (MapMan store resource 536)

Identifier: 3.1.4.4
Parent bin: Carbohydrate metabolism > sucrose metabolism > degradation

Genes assigned to this bin (3):
- csav3_3g021590
- csav3_5g005580
- csav3_6g006740
